Gut microbiome atlas model msp_0796: Butanoate metabolism
Organism: unclassified Clostridiales 4 (metagenomic species pangenome msp_0796)
9 reactions.
The model file names no subsystems; reactions are grouped by the subsystem or pathway that their identifiers have in BiGG, VMH, KEGG or MetaCyc, so a group may be only a fragment of its pathway.

1. butyraldehyde:NAD+ oxidoreductase (CoA-acetylating) (rxn00869), EC 1.2.1.10, 1.2.1.57
   NAD + CoA + Butanal -> NADH + H+ + Butyryl-CoA  (cytosol)

2. Butanoyl-CoA:orthophosphate butanoyltransferase (rxn00871), EC 2.3.1.19
   Phosphate + H+ + Butyryl-CoA <-> CoA + Butanoylphosphate  (cytosol)

3. 4-Hydroxybutanoate:NAD+ oxidoreductase (rxn01201), EC 1.1.1.61
   NADH + H+ + 4-Oxobutanoate -> NAD + 4-Hydroxybutanoate  (cytosol)

4. acetyl-CoA: 4-hydroxybutanoate CoA transferase (rxn03641), EC 2.8.3.-
   Acetyl-CoA + 4-Hydroxybutanoate <-> Acetate + 4-Hydroxybutyryl-CoA  (cytosol)

5. 4-hydroxybutyryl-CoA dehydratase (rxn03642), EC 4.2.1.120
   4-Hydroxybutyryl-CoA <-> H2O + 3-Butenoyl-CoA  (cytosol)

6. Vinylacetyl-CoA delta3-delta2-isomerase (rxn02171), EC 5.3.3.3
   3-Butenoyl-CoA <-> Crotonyl-CoA  (cytosol)

7. Acetoin:NAD+ oxidoreductase (rxn01685), EC 1.1.1.5, 1.1.1.4
   NADH + H+ + DTYL -> NAD + ACTN  (cytosol)

8. rxn02527, EC 1.1.1.-
   NADH + H+ + Butanal -> NAD + n-Butanol  (cytosol)

9. rxn02528, EC 1.1.1.-
   NADPH + H+ + Butanal <-> NADP + n-Butanol  (cytosol)